Propanoate metabolism - Halalkalibacter krulwichiae
KEGG pathway bkw00640
Organism: Halalkalibacter krulwichiae (Prokaryotes > Bacteria > Bacilli > Halalkalibacter)
Projected from a reference pathway through KEGG orthologs, so not all of it need apply to this organism.
Class: Metabolism > Carbohydrate metabolism

## Propanoyl-CoA metabolism, propanoyl-CoA => succinyl-CoA (module M00741, partly present)
1. Propanoyl-CoA => (S)-Methylmalonyl-CoA. ATP + Propanoyl-CoA + HCO3- <=> ADP + Orthophosphate + (S)-Methylmalonyl-CoA (R01859, EC 6.4.1.3). Catalysed by propionyl-CoA carboxylase beta subunit: BkAM31D_17735.
2. (S)-Methylmalonyl-CoA <=> (R)-Methylmalonyl-CoA. (R)-Methylmalonyl-CoA <=> (S)-Methylmalonyl-CoA (R02765, EC 5.1.99.1). Catalysed by methylmalonyl-CoA/ethylmalonyl-CoA epimerase: BkAM31D_05915.
3. (R)-Methylmalonyl-CoA <=> Succinyl-CoA (R00833, EC 5.4.99.2). Catalysed by methylmalonyl-CoA mutase: mutB (BkAM31D_17725), scpA_2 (BkAM31D_17730).

## Further reactions
- Propanoyl-CoA <=> Propenoyl-CoA. Electron-transferring flavoprotein + Propanoyl-CoA <=> Reduced electron-transferring flavoprotein + Propenoyl-CoA (R04432, EC 1.3.8.1). Catalysed by butyryl-CoA dehydrogenase: acdA_3 (BkAM31D_24650).
- Oxaloacetate + Propanoyl-CoA <=> 2-Methylcitrate. 2-Methylcitrate + CoA <=> Propanoyl-CoA + Oxaloacetate + H2O (R00931, EC 2.3.3.5). Catalysed by 2-methylcitrate synthase: citZ (BkAM31D_18660).
- (Z)-But-2-ene-1,2,3-tricarboxylate <=> (2S,3R)-3-Hydroxybutane-1,2,3-tricarboxylate. (2S,3R)-3-Hydroxybutane-1,2,3-tricarboxylate <=> (Z)-But-2-ene-1,2,3-tricarboxylate + H2O (R04425, EC 4.2.1.99). Catalysed by aconitate hydratase A / 2-methylisocitrate dehydratase: citB_1 (BkAM31D_13870), citB_3 (BkAM31D_23540).
- (2S,3R)-3-Hydroxybutane-1,2,3-tricarboxylate <=> Succinate. (2S,3R)-3-Hydroxybutane-1,2,3-tricarboxylate <=> Pyruvate + Succinate (R00409, EC 4.1.3.30). Catalysed by isocitrate/methylisocitrate lyase: aceA (BkAM31D_15750).
- Propanoyl-CoA <=> Propionyladenylate. Propionyladenylate + CoA <=> AMP + Propanoyl-CoA (R00926, EC 6.2.1.1). Catalysed by acetyl-CoA synthetase: acsA_1 (BkAM31D_04350), acsA_2 (BkAM31D_06785), acsA_3 (BkAM31D_18920).
- Propionyladenylate <=> Propanoate. ATP + Propanoate <=> Diphosphate + Propionyladenylate (R01354, EC 6.2.1.1). Catalysed by acetyl-CoA synthetase: acsA_1, acsA_2, acsA_3.
- Propanoyl phosphate <=> Propanoyl-CoA. Propanoyl-CoA + Orthophosphate <=> Propanoyl phosphate + CoA (R00921, EC 2.3.1.8). Catalysed by phosphate acetyltransferase: pta_1 (BkAM31D_07825), pta_2 (BkAM31D_24740).
- 2-Oxobutanoate <=> Propanoyl-CoA. 2-Oxobutanoate + CoA <=> Propanoyl-CoA + Formate (R06987, EC 2.3.1.54). Catalysed by formate C-acetyltransferase: pflB (BkAM31D_11985).
- Thiamin diphosphate + 2-Oxobutanoate => 2-(alpha-Hydroxypropyl)thiamine diphosphate. 2-Oxobutanoate + Thiamin diphosphate <=> 2-(alpha-Hydroxypropyl)thiamine diphosphate + CO2 (R10996, EC 1.2.4.4). Catalysed by 2-oxoisovalerate dehydrogenase E1 component subunit alpha: bfmBAA (BkAM31D_16790); 2-oxoisovalerate dehydrogenase E1 component subunit beta: bfmBAB_2 (BkAM31D_16785).
- 2-(alpha-Hydroxypropyl)thiamine diphosphate + Enzyme N6-(lipoyl)lysine <=> Enzyme N6-(S-propyldihydrolipoyl)lysine + Thiamin diphosphate (R10997, EC 1.2.4.4). Catalysed by 2-oxoisovalerate dehydrogenase E1 component subunit alpha: bfmBAA; 2-oxoisovalerate dehydrogenase E1 component subunit beta: bfmBAB_2.
- Enzyme N6-(S-propyldihydrolipoyl)lysine => Enzyme N6-(dihydrolipoyl)lysine + Propanoyl-CoA. Propanoyl-CoA + Enzyme N6-(dihydrolipoyl)lysine <=> CoA + Enzyme N6-(S-propyldihydrolipoyl)lysine (R10998, EC 2.3.1.168). Catalysed by 2-oxoisovalerate dehydrogenase E2 component (dihydrolipoyl transacylase): pdhC_3 (BkAM31D_16780).
- Enzyme N6-(dihydrolipoyl)lysine => Enzyme N6-(lipoyl)lysine. Enzyme N6-(dihydrolipoyl)lysine + NAD+ <=> Enzyme N6-(lipoyl)lysine + NADH + H+ (R07618, EC 1.8.1.4). Catalysed by dihydrolipoyl dehydrogenase: lpd (BkAM31D_07550), pdhD_1 (BkAM31D_15650), pdhD_2 (BkAM31D_16795).
- Propanoate <=> Propanoyl-CoA. Acetyl-CoA + Propanoate <=> Acetate + Propanoyl-CoA (R00928, EC 2.8.3.1). Catalysed by propionate CoA-transferase: ydiF (BkAM31D_11735).
- Propanoate <=> Propanoyl phosphate. ATP + Propanoate <=> ADP + Propanoyl phosphate (R01353, EC 2.7.2.1). Catalysed by acetate kinase: ackA (BkAM31D_18805).
- Propenoyl-CoA => Propanoyl-CoA. Propanoyl-CoA + NADP+ <=> Propenoyl-CoA + NADPH + H+ (R00919, EC 1.3.1.-). Catalysed by acrylyl-CoA reductase (NADPH): yhfP (BkAM31D_11665).
- Acetyl-CoA => Malonyl-CoA. ATP + Acetyl-CoA + HCO3- <=> ADP + Orthophosphate + Malonyl-CoA (R00742, EC 6.4.1.2). Catalysed by acetyl-CoA carboxylase, biotin carboxylase subunit: cfiB_1 (BkAM31D_04320), accC (BkAM31D_16900); acetyl-CoA carboxylase biotin carboxyl carrier protein: yngHB (BkAM31D_04325), accB (BkAM31D_16905).
- Succinate <=> Succinyl-CoA. ATP + Succinate + CoA <=> ADP + Orthophosphate + Succinyl-CoA (R00405, EC 6.2.1.5). Catalysed by succinyl-CoA synthetase alpha subunit: sucD (BkAM31D_14830); succinyl-CoA synthetase beta subunit: sucC (BkAM31D_14835).
- 2-Hydroxybutanoic acid <=> 2-Oxobutanoate. 2-Hydroxybutanoic acid + NAD+ <=> 2-Oxobutanoate + NADH + H+ (R01000, EC 1.1.1.27). Catalysed by L-lactate dehydrogenase: ldhP (BkAM31D_05710), ldh1_2 (BkAM31D_10430).
- Glycerone phosphate => Methylglyoxal. Glycerone phosphate <=> Methylglyoxal + Orthophosphate (R01016, EC 4.2.3.3). Catalysed by methylglyoxal synthase: mgsA (BkAM31D_11125).
- (S)-Lactate <=> Lactoyl-CoA. Lactoyl-CoA + Propanoate <=> (S)-Lactate + Propanoyl-CoA (R01449, EC 2.8.3.1). Catalysed by propionate CoA-transferase: ydiF.

## Compounds on the reference map, across all species
Acetyl-CoA; Oxaloacetate; Succinate; Thiamin diphosphate; Malonyl-CoA; Succinyl-CoA; beta-Alanine; Propanoyl-CoA; 2-Oxobutanoate; Glycerone phosphate; Propanoate; (S)-Lactate; 3-Oxopropanoate; (S)-Lactaldehyde; Propanal; Acrylic acid; Methylglyoxal; Propane-1,2-diol; (S)-Methylmalonyl-CoA; Propynoate; Lactoyl-CoA; Propenoyl-CoA; 3-Hydroxypropanoate; (R)-Methylmalonyl-CoA; Methylmalonate; 2-Methylcitrate; beta-Alanyl-CoA; Propanoyl phosphate; (Z)-But-2-ene-1,2,3-tricarboxylate; (2S,3R)-3-Hydroxybutane-1,2,3-tricarboxylate; Hydroxyacetone; 3-Hydroxypropionyl-CoA; Propane-1-ol; Propionyladenylate; 2-Hydroxybutanoic acid; 3-Oxopropionyl-CoA; (S)-Methylmalonate semialdehyde; Enzyme N6-(lipoyl)lysine; Enzyme N6-(dihydrolipoyl)lysine; 2-(alpha-Hydroxypropyl)thiamine diphosphate; Enzyme N6-(S-propyldihydrolipoyl)lysine; 2-Methyl-trans-aconitate

## Related pathways
- Glycolysis / Gluconeogenesis; Citrate cycle (TCA cycle); Glycine, serine and threonine metabolism; Cysteine and methionine metabolism; Valine, leucine and isoleucine degradation; beta-Alanine metabolism; Pyruvate metabolism; C5-Branched dibasic acid metabolism; Pantothenate and CoA biosynthesis
